Glyoxylate cycle in Thauera linaloolentis 47Lol = DSM 12138

Class: Carbohydrate metabolism. Proteins placed by automatic annotation (unreviewed entries).

Sub-pathway: (S)-malate from isocitrate
Step 2 of 2: malate synthase (EC 2.3.3.9). Genes: glcB (C666_05860, N6ZBH3)
  glyoxylate + acetyl-CoA + H2O = (S)-malate + CoA + H(+) [RHEA:18181]
